Organism: Cenchrus purpureus
Source: MapMan bin assignment (PLAZA 5.0)

Genes assigned to this bin (2):
- GWHGAORA050809
- GWHGAORA019773

MapMan bin: Photosynthesis > photophosphorylation > cytochrome b6/f complex > component PetM/VII
Identifier: 1.1.2.7
Parent bin: Photosynthesis > photophosphorylation > cytochrome b6/f complex
